Organism: Eragrostis curvula
Source: MapMan bin assignment (PLAZA 5.0)

Genes assigned to this bin (20):
EJB05_44986, EJB05_44995, EJB05_03695, EJB05_47408, EJB05_27113, EJB05_56434, EJB05_07984, EJB05_47411, EJB05_47407, EJB05_22155, EJB05_44999, EJB05_17600, EJB05_44997, EJB05_17585, EJB05_07985, EJB05_47591, EJB05_56438, EJB05_03699, EJB05_47410, EJB05_44994

MapMan bin: Nutrient uptake > phosphorus assimilation > phosphate uptake > phosphate transporter (PHT1)
Identifier: 25.3.2.1
Parent bin: Nutrient uptake > phosphorus assimilation > phosphate uptake
